A KEGG organism pathway
Organism: Acinetobacter chinensis (Prokaryotes > Bacteria > other Gammaproteobacteria > Acinetobacter)
The steps and any description are KEGG's general ones. This genome's genes are matched to them by orthology.

[Reactions]
L-Aspartate => 4-Phospho-L-aspartate. ATP + L-Aspartate <=> ADP + 4-Phospho-L-aspartate (R00480, EC 2.7.2.4). Catalysed by aspartate kinase: CDG60_11050.
Sulfate => Adenylyl sulfate. ATP + Sulfate <=> Diphosphate + Adenylyl sulfate (R00529, EC 2.7.7.4). Catalysed by sulfate adenylyltransferase subunit 1: cysN (CDG60_13160); sulfate adenylyltransferase subunit 2: cysD (CDG60_13165).
Pyruvate + L-Aspartate 4-semialdehyde => (2S,4S)-4-Hydroxy-2,3,4,5-tetrahydrodipicolinate. L-Aspartate 4-semialdehyde + Pyruvate <=> (2S,4S)-4-Hydroxy-2,3,4,5-tetrahydrodipicolinate + H2O (R10147, EC 4.3.3.7). Catalysed by 4-hydroxy-tetrahydrodipicolinate synthase: dapA (CDG60_04510), CDG60_14485, CDG60_17670.
(2S,4S)-4-Hydroxy-2,3,4,5-tetrahydrodipicolinate => 2,3,4,5-Tetrahydrodipicolinate. 2,3,4,5-Tetrahydrodipicolinate + NAD+ + H2O <=> (2S,4S)-4-Hydroxy-2,3,4,5-tetrahydrodipicolinate + NADH + H+ (R04198, EC 1.17.1.8). Catalysed by 4-hydroxy-tetrahydrodipicolinate reductase: CDG60_01045.
(2S,4S)-4-Hydroxy-2,3,4,5-tetrahydrodipicolinate => 2,3,4,5-Tetrahydrodipicolinate. 2,3,4,5-Tetrahydrodipicolinate + NADP+ + H2O <=> (2S,4S)-4-Hydroxy-2,3,4,5-tetrahydrodipicolinate + NADPH + H+ (R04199, EC 1.17.1.8). Catalysed by 4-hydroxy-tetrahydrodipicolinate reductase: CDG60_01045.
(S)-4-Hydroxymandelate => 4-Hydroxyphenylglyoxylate. (S)-4-Hydroxymandelate + Oxygen <=> 4-Hydroxyphenylglyoxylate + Hydrogen peroxide (R06633, EC 1.1.3.46). Catalysed by 4-hydroxymandelate oxidase: CDG60_15615.

[Other genes on the map]
asd (CDG60_03200): aspartate-semialdehyde dehydrogenase [K00133; EC 1.2.1.11]

Name of this pathway: Monobactam biosynthesis - Acinetobacter chinensis
KEGG pathway achi00261
Class: Metabolism > Biosynthesis of other secondary metabolites
